Response to heavy metals

Organism: Oryza minuta
Source: Plant Reactome R-OMI-9618278; GO: response to abiotic stimulus (GO:0009628)

Inferred computationally, by protein orthology, from the curated rice pathway; names of forms and residue numbers follow that pathway's proteins.

Part of: Responses to stimuli: abiotic stimuli and stresses
Sub-pathways:
- Arsenic uptake and detoxification
- Response to Aluminum stress

Participating genes (sub-pathways included) (46): MiLcomp107878_c0_seq1, MiLcomp113767_c0_seq1, MiLcomp135306_c0_seq1, MiLcomp135306_c0_seq2, MiLcomp135498_c0_seq1, MiLcomp136145_c0_seq1, MiLcomp136708_c0_seq1, MiLcomp136708_c0_seq2, MiLcomp136785_c0_seq1, MiLcomp138094_c0_seq1, MiLcomp138094_c0_seq2, MiLcomp138301_c0_seq1, MiLcomp138301_c0_seq2, MiLcomp138301_c0_seq3, MiLcomp138301_c0_seq4, MiLcomp138301_c0_seq5, MiLcomp138301_c0_seq6, MiLcomp138301_c0_seq7, MiLcomp138301_c0_seq8, MiLcomp138482_c0_seq1, MiLcomp138482_c0_seq2, MiLcomp138482_c0_seq3, MiLcomp138810_c0_seq1, MiLcomp139013_c0_seq1, MiLcomp139013_c0_seq2, MiLcomp139167_c0_seq1, MiLcomp139167_c0_seq11, MiLcomp139167_c0_seq12, MiLcomp139167_c0_seq2, MiLcomp139167_c0_seq3, MiLcomp139167_c0_seq4, MiLcomp139167_c0_seq5, MiLcomp139167_c0_seq6, MiLcomp140440_c0_seq1, MiLcomp140440_c0_seq2, MiLcomp140857_c0_seq1, MiLcomp141654_c0_seq1, MiLcomp141831_c0_seq1, MiLcomp141831_c0_seq2, MiLcomp141866_c0_seq1, MiLcomp141866_c0_seq2, MiLcomp142002_c0_seq3, MiLcomp142002_c0_seq4, MiLcomp142688_c0_seq1, MiLcomp143423_c1_seq1, MiLcomp143451_c0_seq2